Organism: Bacteriovorax stolpii. Proteins placed by automatic annotation (unreviewed entries).

Sub-pathway: 7,8-dihydroneopterin triphosphate from GTP
Step 1 of 1: GTP cyclohydrolase I (EC 3.5.4.16). Genes: folE (C0V70_13135, A0A2K9NU54)
  GTP + H2O = 7,8-dihydroneopterin 3'-triphosphate + formate + H(+) [RHEA:17473]

Pathway: 7,8-dihydroneopterin triphosphate biosynthesis (cofactor biosynthesis) in Bacteriovorax stolpii.
